Clusters of the STRING functional association network
Organism: Bordetella hinzii

Mixed, incl. Methylglyoxal catabolic process, and RNA-DNA hybrid ribonuclease activity: gloA, rnhA, AKQ57297.1, gloB_1, mltD, yfcG_3
Mixed, incl. Thioredoxin, conserved site, and RlpA-like domain superfamily: hit, cutA, dsbD, dsbG, resA_1, dsbB, serA_2, dsbC, mltA, apaG, dsbA
Thioredoxin, conserved site, and Disulphide bond isomerase, DsbC/G: dsbD, dsbG, resA_1, dsbB, dsbC, dsbA
Mixed, incl. RNA 3-end processing, and Proteasome core complex: AKQ53555.1, AKQ53556.1, AKQ53557.1, AKQ53558.1, AKQ53559.1, slt, cca
Lipopolysaccharide biosynthesis, and Phospholipid transport: AKQ53407.1, waaA, AKQ53507.1, coaX, birA, mlaE_1, AKQ53511.1, AKQ53512.1, AKQ53513.1, AKQ53514.1, htrB_1, htrB_2, AKQ54662.1, lpxO1, yfgC_2, AKQ55935.1, rlmB_1, rnhB, lpxB, lpxA, lpxD, skp, pagN, lpxK, kdsB, lpxO2, hldD, rfaE, pagL, mopII, gmhB_2, kdsA, pagP, lpxC, AKQ57283.1, gtrA, arnT, gtrB, AKQ57287.1, aut, kdsD, kdsC, gmhA, AKQ57757.1, mlaE_2, mlaD, mlaA, mlaC
Lipopolysaccharide biosynthesis, and Lipid A biosynthetic process: AKQ53407.1, waaA, htrB_1, htrB_2, AKQ54662.1, lpxO1, yfgC_2, AKQ55935.1, rlmB_1, rnhB, lpxB, lpxA, lpxD, skp, pagN, lpxK, kdsB, lpxO2, hldD, rfaE, pagL, mopII, gmhB_2, kdsA, pagP, lpxC, AKQ57283.1, gtrA, arnT, gtrB, AKQ57287.1, aut, kdsD, kdsC, gmhA
Lipopolysaccharide biosynthesis, and Protein stabilization: waaA, htrB_1, htrB_2, AKQ54662.1, yfgC_2, AKQ55935.1, rlmB_1, rnhB, lpxB, lpxA, lpxD, skp, pagN, lpxK, kdsB, hldD, rfaE, gmhB_2, kdsA, lpxC, aut, kdsD, kdsC, gmhA
Lipopolysaccharide biosynthesis: waaA, htrB_1, htrB_2, lpxB, lpxA, lpxD, lpxK, kdsB, hldD, rfaE, gmhB_2, kdsA, lpxC, aut, kdsD, kdsC, gmhA
Lipopolysaccharide biosynthesis: waaA, htrB_1, htrB_2, lpxB, lpxA, lpxD, lpxK, kdsB, kdsA, lpxC, kdsD, kdsC
Lipid A biosynthesis, and Lipopolysaccharide biosynthesis: waaA, lpxB, lpxA, lpxD, lpxK, kdsB, lpxC
Carbohydrate metabolism: hldD, rfaE, gmhB_2, aut, gmhA
Mixed, incl. Protein stabilization, and 50S ribosomal protein L30e-like: AKQ54662.1, AKQ55935.1, rlmB_1, rnhB, skp, pagN
Ribosomal small subunit biogenesis, and tRNA pseudouridine synthesis: rimP, nusA, infB, rbfA, truB
Aspartyl/Asparaginyl beta-hydroxylase, and Lipid A metabolic process: AKQ53407.1, lpxO1, lpxO2, pagL, mopII, pagP, AKQ57283.1, gtrA, arnT, gtrB, AKQ57287.1
Aspartyl/Asparaginyl beta-hydroxylase, and Outer membrane protein/outer membrane enzyme PagP, beta-barrel: AKQ53407.1, lpxO1, lpxO2, pagL, mopII, pagP
Mixed, incl. Mannosylation, and Polysaccharide catabolic process: AKQ57283.1, gtrA, arnT, gtrB, AKQ57287.1
Phospholipid transport, and ABC-type transport auxiliary lipoprotein component: AKQ53507.1, coaX, birA, mlaE_1, AKQ53511.1, AKQ53512.1, AKQ53513.1, AKQ53514.1, AKQ57757.1, mlaE_2, mlaD, mlaA, mlaC
Phospholipid transport: mlaE_1, AKQ53511.1, AKQ53512.1, AKQ57757.1, mlaE_2, mlaD, mlaC
Mixed, incl. ABC-type transport auxiliary lipoprotein component, and Coenzyme A biosynthesis: AKQ53507.1, coaX, birA, AKQ53513.1, AKQ53514.1
Mixed, incl. META domain, and Cellular response to oxidative stress: AKQ54026.1, AKQ54027.1, AKQ54028.1, AKQ54038.1, AKQ54788.1, AKQ55296.1, AKQ55297.1, sodB_1, fpr_1, ydjA, nucA, bph3, yabJ_6, fdxA, fpr_2, phaZ, rnfB, AKQ56807.1, AKQ56931.1, AKQ56932.1, yiaD_1, AKQ56934.1, AKQ57073.1, AKQ57380.1, AKQ57461.1
Mixed, incl. META domain, and Structural constituent of chromatin: AKQ54026.1, AKQ54027.1, AKQ54028.1, AKQ54038.1, AKQ54788.1, AKQ55296.1, AKQ55297.1, sodB_1, nucA, bph3, AKQ56807.1, AKQ56931.1, AKQ56932.1, yiaD_1, AKQ56934.1, AKQ57073.1
Mixed, incl. Structural constituent of chromatin, and Globin: AKQ54788.1, AKQ55296.1, AKQ55297.1, nucA, bph3, AKQ56807.1, AKQ56931.1, AKQ56932.1, yiaD_1, AKQ56934.1, AKQ57073.1
Mixed, incl. Globin, and Bacterial (prokaryotic) histone like domain: AKQ56807.1, AKQ56931.1, AKQ56932.1, yiaD_1, AKQ56934.1
META domain, and Manganese/iron superoxide dismutase: AKQ54026.1, AKQ54027.1, AKQ54028.1, AKQ54038.1, sodB_1
Mixed, incl. Protein of unknown function DUF6537, and 3Fe-4S: yabJ_6, fdxA, phaZ, rnfB, AKQ57380.1, AKQ57461.1
Mixed, incl. DNA topoisomerase type I (single strand cut, ATP-independent) activity, and Methylglyoxal synthase-like domain: AKQ53491.1, AKQ55250.1, AKQ55267.1, mgsA, AKQ56833.1, yxeP_2, AKQ57239.1, topB_2
Mixed, incl. RNA polymerase, and DNA-templated transcription, termination: nusG, rpoB, rpoC, rpoA, AKQ53902.1, nusB, greA, rpoZ, dinG, rpsA_2, rho, rpoH
Mixed, incl. Antiporter activity, and Histone-like DNA-binding protein: nhaA, kch, kefC_1, nhaG, brkA_3, AKQ55245.1, AKQ55246.1, cspA_1, AKQ55248.1, csp, mnhC1, mrpD, mnhE1, mrpF, mrpG, AKQ55466.1, AKQ55467.1, tadA, ldcA, yheS_2, ybdG, ihfA, clcA_3, hupB, ihfB, psaB, gph_2, pbuE_2, AKQ56521.1, kefC_2, zapA, AKQ57248.1, apnhaP, mscL
Mixed, incl. Cation/H+ exchanger, and Histone-like DNA-binding protein: nhaA, kch, kefC_1, nhaG, brkA_3, AKQ55245.1, AKQ55246.1, cspA_1, AKQ55248.1, csp, ybdG, ihfA, clcA_3, hupB, ihfB, psaB, gph_2, pbuE_2, AKQ56521.1, kefC_2, zapA, AKQ57248.1, apnhaP, mscL
Mixed, incl. Cation/H+ exchanger, and Histone-like DNA-binding protein: nhaA, kch, kefC_1, nhaG, ybdG, ihfA, clcA_3, hupB, ihfB, psaB, gph_2, pbuE_2, AKQ56521.1, kefC_2, zapA, AKQ57248.1, apnhaP, mscL
Cation/H+ exchanger, and Ion channel: nhaA, kch, kefC_1, nhaG, ybdG, clcA_3, AKQ56521.1, kefC_2, apnhaP, mscL
Cation/H+ exchanger: nhaA, kefC_1, nhaG, kefC_2, apnhaP
Histone-like DNA-binding protein, and Identical protein binding: ihfA, hupB, ihfB, zapA, AKQ57248.1
RNA polymerase: rpoB, rpoC, rpoA, AKQ53902.1, rpoZ
Mixed, incl. Cold shock, CspA, and Supramolecular complex: brkA_3, AKQ55245.1, AKQ55246.1, cspA_1, AKQ55248.1, csp
Mixed, incl. Cation:cation antiporter activity, and Peptidase family S66: mnhC1, mrpD, mnhE1, mrpF, mrpG, AKQ55466.1, AKQ55467.1, tadA, ldcA, yheS_2
Mixed, incl. Peptidase family S66, and MafB19-like deaminase: AKQ55466.1, AKQ55467.1, tadA, ldcA, yheS_2
Cation:cation antiporter activity, and Proton-conducting membrane transporter: mnhC1, mrpD, mnhE1, mrpF, mrpG
Mixed, incl. Oxidoreduction-driven active transmembrane transporter activity, and Cytochrome c-like domain: cc4_1, hcnA_1, fdx_1, AKQ54297.1, ptrA, AKQ54368.1, cycA, cyoA_1, cyoB_1, cyoC_1, cyoD_1, mrpA, senC2, AKQ56155.1, nuoN, nuoM, nuoL, nuoK, nuoJ, nuoI, nuoH, nqo3, nuoF, nqo2_2, nuoD, nuoC1, nuoB, ndhC, yhjE_3, cyoA_2, cyoB_2, cyoC_2, cyoD_2, AKQ56791.1, hcnA_2, tlpA, adhB_2, cc4_2, yhbJ, rlpA, AKQ57578.1, AKQ57733.1, ctaB, ctaA, AKQ57736.1, AKQ57737.1, AKQ57738.1, ctaE, ctaD, ctaC, petA, fbcH, petC_2, azoB
Oxidoreduction-driven active transmembrane transporter activity, and Quinone: hcnA_1, fdx_1, AKQ54297.1, ptrA, cyoA_1, cyoB_1, cyoC_1, cyoD_1, mrpA, AKQ56155.1, nuoN, nuoM, nuoL, nuoK, nuoJ, nuoI, nuoH, nqo3, nuoF, nqo2_2, nuoD, nuoC1, nuoB, ndhC, yhjE_3, cyoA_2, cyoB_2, cyoC_2, cyoD_2, AKQ56791.1, hcnA_2, ctaE, ctaD, ctaC, petA, fbcH, petC_2, azoB
